AMP biosynthesis via de novo pathway in Grimontia marina

Class: Purine metabolism. Proteins placed by automatic annotation (unreviewed entries).

Sub-pathway: AMP from IMP
Step 1 of 2: adenylosuccinate synthase (EC 6.3.4.4). Genes: purA (GMA8713_03370, A0A128FEY9)
  IMP + L-aspartate + GTP = N(6)-(1,2-dicarboxyethyl)-AMP + GDP + phosphate + 2 H(+) [RHEA:15753]
Step 2 of 2: adenylosuccinate lyase (EC 4.3.2.2). Genes: purB (GMA8713_04303, A0A128FHJ8)
  N(6)-(1,2-dicarboxyethyl)-AMP = fumarate + AMP [RHEA:16853]
  (2S)-2-[5-amino-1-(5-phospho-beta-D-ribosyl)imidazole-4-carboxamido]succinate = 5-amino-1-(5-phospho-beta-D-ribosyl)imidazole-4-carboxamide + fumarate [RHEA:23920]
